Organism: Thellungiella parvula
Source: TparvulaCyc enzyme list, placed on PMN pathways by enzyme name (computationally predicted pathway/genome database)

Reaction steps:
1. a tRNAglu + L-glutamate + ATP => an L-glutamyl-[tRNAGlu] + diphosphate + AMP (EC 6.1.1.17)
   no enzyme is linked to this step in the database
2. an L-glutamyl-[tRNAGlu] + NADPH + H+ => (S)-4-amino-5-oxopentanoate + NADP+ + a tRNAglu (EC 1.2.1.70)
   enzyme: glutamyl-tRNA reductase, encoded by TP1G08600, TP2G05310
3. (S)-4-amino-5-oxopentanoate => 5-aminolevulinate (EC 5.4.3.8)
   enzyme: glutamate-1-semialdehyde aminotransferase, encoded by TP5G13290, TP2G26660
4. 2 5-aminolevulinate => H+ + 2 H2O + porphobilinogen (EC 4.2.1.24)
   enzyme: porphobilinogen synthase, encoded by TP6G37550, TP5G24850, TP1G33510, TP_UN0247_004
5. 4 porphobilinogen + H2O => preuroporphyrinogen + 4 ammonium (EC 2.5.1.61)
   enzyme: hydroxymethylbilane synthase, encoded by TP6G34680
6. preuroporphyrinogen => uroporphyrinogen-III + H2O (EC 4.2.1.75)
   enzyme: uroporphyrinogen-III synthase, encoded by TP4G07760
7. uroporphyrinogen-III + 4 H+ => coproporphyrinogen III + 4 CO2 (EC 4.1.1.37)
   enzyme: uroporphyrinogen decarboxylase, encoded by TP4G22840, TP3G13140
8. coproporphyrinogen III + dioxygen + 2 H+ => protoporphyrinogen IX + 2 CO2 + 2 H2O (EC 1.3.3.3)
   enzyme: coproporphyrinogen III oxidase, encoded by TP1G02440, TP6G03240
9. protoporphyrinogen IX + 3 dioxygen => protoporphyrin IX + 3 hydrogen peroxide (EC 1.3.3.4)
   enzyme: protoporphyrinogen oxidase, encoded by TP6G29810, TP1G01440, TP6G01580
10. protoporphyrin IX + Fe2+ => protoheme + 2 H+ (EC 4.98.1.1; location: periplasm (sensu Gram-negative Bacteria), cytosol)
   enzyme: ferrochelatase, encoded by TP4G08120, TP2G21690

Genes (19): TP1G08600, TP2G05310, TP5G13290, TP2G26660, TP6G37550, TP5G24850, TP1G33510, TP_UN0247_004, TP6G34680, TP4G07760, TP4G22840, TP3G13140, TP1G02440, TP6G03240, TP6G29810, TP1G01440, TP6G01580, TP4G08120, TP2G21690

The pathway described above is: superpathay of heme b biosynthesis from glutamate

Identifier: PWY-5918
Pathway class: Heme b Biosynthesis
Sub-pathways: heme b biosynthesis I (aerobic); tetrapyrrole biosynthesis I (from glutamate)
Linked pathways: L-glutamate -> L-glutamate Biosynthesis
Evidence in the reference record: computational

Summary (from the reference record of this pathway):
Heme (protoheme, heme b) is an iron-containing prosthetic group found in many essential proteins including cytochromes and heme-containing globins. In addition to its role in oxidative metabolism, heme also functions as a regulatory molecule in transcription, translation, protein targeting, protein stability, and cellular differentiation. Heme is a porphyrin member of the cyclic tetrapyrroles. Even though it is biosynthesized as protoheme, different derivatives of protoheme can be formed that differ in modifications to the porphyrin ring, including how it is bound to the protein, such as heme o, heme a, heme c, and heme d. The protoheme biosynthetic pathway shown here is found in some bacteria (including Escherichia coli), archaea, and plants. In these organisms the tetrapyrrole biosynthesis pathway starts with glutamate (see above and tetrapyrrole biosynthesis I (from glutamate)). In many other organisms, including animals, fungi, apicomplexan protozoa (such as the malaria parasite Plasmodium falciparum [PMID 15144063]), and members of the α-proteobacteria, the tetrapyrrole biosynthesis pathway starts with glycine and succinyl-CoA. Both the glycine and glutamate pathways are present in the chloroplast-containing Euglena gracilis (reviewed in [PMID 13680202, 15576047, 12051904, 16093570]).
